One subsystem of 2819369.3 (emmamglass/ProbioticsAndWomensHealth), a genome-scale metabolic model of Capnocytophaga bilenii: 9 reactions and 10 genes.
The model file names no subsystems; reactions are grouped by the subsystem or pathway that their identifiers have in BiGG, VMH, KEGG or MetaCyc, so a group may be only a fragment of its pathway.
Identifiers like chg:AXF12_02295 are KEGG genes, often of other species, which seem to stand in for this genome's matching genes.

1. 5-phosphoribose isomerase, EC 5.3.1.6
   ribose-5-phosphate ⇌ D-Ribulose5-phosphate  (cytosol)
   Genes: chg:AXF12_02295

2. Phosphogluconate Dehydrogenase (Decarboxylating), EC 1.1.1.351, 1.1.1.44
   6-Phospho-D-gluconate + NADP ⇌ NADPH + CO2 + D-Ribulose5-phosphate  (cytosol)
   Genes: mkr:MKOR_00050

3. Erythrose-4-Phosphate Epimerase, EC 5.1.3.1
   D-Ribulose5-phosphate ⇌ D-Xylulose5-phosphate  (cytosol)
   Genes: clk:CGC53_08040

4. Transketolase, EC 2.2.1.1
   D-Xylulose5-phosphate + alpha-D-Ribose 5-phosphate ⇌ Glyceraldehyde3-phosphate + Sedoheptulose7-phosphate  (cytosol)
   Genes: capf:FOC45_03445 or capf:FOC45_05010

5. D-Fructose 6-phosphate:D-glyceraldehyde-3-phosphate glycolaldehyde transferase, EC 2.2.1.1
   D-Xylulose5-phosphate + D-Erythrose4-phosphate ⇌ 6-O-phosphonato-beta-D-fructofuranose + Glyceraldehyde3-phosphate  (cytosol)
   Genes: capf:FOC45_03445 or capf:FOC45_05010

6. 2-Deoxy-D-Ribose-5-Phosphate Acetaldehyde-Lyase (D-Glyceraldehyde-3-Phosphate-Forming), EC 4.1.2.4
   deoxyribose-5-phosphate ⇌ Acetaldehyde + Glyceraldehyde3-phosphate  (cytosol)
   Genes: capn:CBG49_12180

7. Transaldolase, EC 2.2.1.2
   Glyceraldehyde3-phosphate + Sedoheptulose7-phosphate ⇌ D-fructose-6-phosphate + D-Erythrose4-phosphate  (cytosol)
   Genes: capn:CBG49_00825

8. Phosphoglucomutase, EC 5.4.2.2, 5.4.2.7
   Ribose 1-phosphate ⇌ alpha-D-Ribose 5-phosphate  (cytosol)
   Genes: salx:SALLE_v1c03860 or capn:CBG49_11700

9. 5-phosphoribose pyrophosphorylase, EC 2.7.6.1
   ATP + ribose-5-phosphate ⇌ AMP + H+ + PRPP  (cytosol)
   Genes: coc:Coch_1817

Subsystem: Pentose phosphate pathway